Abscisate biosynthesis in Eragrostis curvula

Class: Plant hormone biosynthesis. Proteins placed by automatic annotation (unreviewed entries).

Other members. Genes: EJB05_37777 (A0A5J9TSF7)
